Prostaglandin biosynthesis in Alaudala cheleensis

Class: Lipid metabolism. Proteins placed by automatic annotation (unreviewed entries).

Member: prostaglandin-E synthase (EC 5.3.99.3). Genes: Ptges2 (ALACHE_R06115, A0A7L2C2A8)
  prostaglandin H2 = prostaglandin E2 [RHEA:12893]
  prostaglandin H2 = (12S)-hydroxy-(5Z,8E,10E)-heptadecatrienoate + malonaldehyde [RHEA:48644]
Member. Genes: Ptgs1 (ALACHE_R07933, A0A7L2C9W0)
  (9Z,12Z)-octadecadienoate + AH2 + O2 = (13S)-hydroxy-(9Z,11E)-octadecadienoate + A + H2O [RHEA:75451]
  (9Z,12Z)-octadecadienoate + AH2 + O2 = (13R)-hydroxy-(9Z,11E)-octadecadienoate + A + H2O [RHEA:75455]
  (9Z,12Z)-octadecadienoate + AH2 + O2 = (9R)-hydroxy-(10E,12Z)-octadecadienoate + A + H2O [RHEA:75447]
  (9Z,12Z)-octadecadienoate + AH2 + O2 = (9S)-hydroxy-(10E,12Z)-octadecadienoate + A + H2O [RHEA:75459]
